XMP biosynthesis via de novo pathway in Oryctes borbonicus

Class: Purine metabolism. Proteins placed by automatic annotation (unreviewed entries).

Sub-pathway: XMP from IMP
Step 1 of 1: IMP dehydrogenase (EC 1.1.1.205). Genes: AMK59_7067 (A0A0T6B060)
  IMP + NAD(+) + H2O = XMP + NADH + H(+) [RHEA:11708]
